One subsystem of EMBL GEMs Nocardia farcinica NCTC11134, a genome-scale metabolic model of Nocardia farcinica NCTC11134: 3 reactions and 3 genes.
The model file names no subsystems; reactions are grouped by the subsystem or pathway that their identifiers have in BiGG, VMH, KEGG or MetaCyc, so a group may be only a fragment of its pathway.

1. Succinate dehydrogenase cytochrome b
   FADH2 + Ubiquinone => FAD + Ubiquinol  (cytosol)
   Genes: WP_060594799.1

2. Rubredoxin oxidoreductase
   NADH + 2 Rubredoxin oxidized => H+ + NAD+ + 2 Rubredoxin reduced  (cytosol)
   Genes: WP_011211152.1 and WP_060593330.1

3. Rubredoxin oxygen reductase
   4 H+ + O2 + 4 Rubredoxin reduced => 2 H2O + 4 Rubredoxin oxidized  (cytosol)

Genes: WP_011211152.1, WP_060593330.1, WP_060594799.1

Subsystem: Energy Metabolism